A KEGG organism pathway
Organism: Mycolicibacter minnesotensis (Prokaryotes > Bacteria > Actinomycetota > Mycolicibacter)
The steps and any description are KEGG's general ones. This genome's genes are matched to them by orthology.

Genes
- secY (MMIN_10100): protein translocase subunit SecY [K03076]
- secE (MMIN_23300): protein translocase subunit SecE [K03073]
- MMIN_38740: putative protein-export membrane protein SecG [K03075]
- MMIN_00680: hypothetical protein [K03072]
- secF (MMIN_00670): protein translocase subunit SecF [K03074]
- yajC (MMIN_00690): preprotein translocase subunit YajC [K03210]
- MMIN_17510: membrane protein insertase YidC [K03217]
- secA1 (MMIN_07150): protein translocase subunit SecA 1 [K03070; EC 7.4.2.8]
- secA2 (MMIN_35600): protein translocase subunit SecA 2 [K03070; EC 7.4.2.8]
- ffh (MMIN_03380): signal recognition particle protein [K03106; EC 3.6.5.4]
- ftsY (MMIN_03520): signal recognition particle receptor FtsY [K03110]
- MMIN_33310: membrane protein [K01551; EC 7.3.2.7, 7.3.-.-]
- tatA (MMIN_37220): Sec-independent protein translocase protein TatA [K03116]
- MMIN_28270: hypothetical protein [K03117]
- tatC (MMIN_37210): Sec-independent protein translocase protein TatC [K03118]
- lepB (MMIN_03280): signal peptidase I [K03100; EC 3.4.21.89]
- lspA (MMIN_37860): lipoprotein signal peptidase [K03101; EC 3.4.23.36]

The pathway described above: Protein export - Mycolicibacter minnesotensis
KEGG pathway mmin03060
Class: Genetic Information Processing > Folding, sorting and degradation
